# Nicotinate and nicotinamide metabolism - Lacticaseibacillus pabuli
KEGG pathway lpab00760
Organism: Lacticaseibacillus pabuli (Prokaryotes > Bacteria > Bacilli > Lacticaseibacillus)
Genes are placed on KEGG's reference pathway by orthology. The organism may not use every step.
Only part of this genome's gene assignments is listed here.
Class: Metabolism > Metabolism of cofactors and vitamins

Reactions
  Deamino-NAD+ => NAD+. ATP + Deamino-NAD+ + Ammonia <=> AMP + Diphosphate + NAD+ (R00189, EC 6.3.1.5). Catalysed by NAD+ synthase: nadE (PQ472_04165).
  Nicotinate D-ribonucleoside <=> Nicotinate. Nicotinate D-ribonucleoside + Orthophosphate <=> Nicotinate + alpha-D-Ribose 1-phosphate + H+ (R02295, EC 2.4.2.1). Catalysed by purine-nucleoside phosphorylase: deoD (PQ472_11490).
  Nicotinamide-beta-riboside <=> Nicotinamide. Nicotinamide-beta-riboside + Orthophosphate <=> Nicotinamide + alpha-D-Ribose 1-phosphate (R02294, EC 2.4.2.1). Catalysed by purine-nucleoside phosphorylase: deoD.
